Organism: Mus musculus (translated from human by orthology)

Regulation collected from pathway and interaction resources:
1. Yy1 (Transcriptional repressor protein YY1) induces transcription of [this gene product] [ExTRI, GEREDB, NTNU.Curated, TRRUST, DoRothEA confidence D; PMID 18068135, 18458536, 19068137]
2. Tp53 (Cellular tumor antigen p53) induces transcription of [this gene product] [GEREDB, RegNetwork, TFactS, TRED, DoRothEA confidence A; PMID 11679586]
3. Transcription factors without a cited paper, each regulates transcription of [this gene product]: E2f1 [PAZAR, RegNetwork, TRED, DoRothEA confidence A]
4. Binding partners, no direction known: Siah1a [HPRD, Lit-BM-17, SPIKE; PMID 10681424, 16713569]; Siah2 [HPRD, Lit-BM-17, SPIKE; PMID 10681424, 16713569]; Traf2 [CancerCellMap, HPRD, Lit-BM-17, NetPath, SPIKE, Wang; PMID 9500555]; Usp7 [HPRD, SPIKE; PMID 16713569]

Target: Peg3
Identifier: Q3URU2
Protein name: Paternally-expressed gene 3 protein